A KEGG organism pathway
Organism: Tarenaya hassleriana (spider flower) (Eukaryotes > Plants > Eudicots > Caper family)
The steps and any description are KEGG's general ones. This genome's genes are matched to them by orthology.

[Reaction sequence 1 (genes listed for only part of it)]
Step 1: Tetrahydrofolate <=> 5,10-Methylenetetrahydrofolate. 5,10-Methylenetetrahydrofolate + Glycine + H2O <=> Tetrahydrofolate + L-Serine (R00945, EC 2.1.2.1). Catalysed by glycine hydroxymethyltransferase: 104800174, 104799847, 104806802, 104798675, 104804798, 104807662, 104816961, 104824922, 104823505.
Step 2: 5,10-Methylenetetrahydrofolate <=> 5,10-Methenyltetrahydrofolate. Reaction R01220. No gene is listed for this step.
Step 3: 5,10-Methenyltetrahydrofolate <=> 10-Formyltetrahydrofolate. Reaction R01655. No gene is listed for this step.
Step 4: 10-Formyltetrahydrofolate <=> Tetrahydrofolate. Tetrahydrofolate + Formate + ATP <=> ADP + Orthophosphate + 10-Formyltetrahydrofolate (R00943, EC 6.3.4.3). Catalysed by formate--tetrahydrofolate ligase: 104806618.

[Further reactions]
- Tetrahydrofolate <=> 5,10-Methylenetetrahydrofolate. [Protein]-S8-aminomethyldihydrolipoyllysine + Tetrahydrofolate <=> Dihydrolipoylprotein + 5,10-Methylenetetrahydrofolate + Ammonia (R04125, EC 2.1.2.10). Catalysed by glycine cleavage system T protein (aminomethyltransferase): 104809494.
- 5,10-Methylenetetrahydrofolate <=> Dihydrofolate. dUMP + 5,10-Methylenetetrahydrofolate <=> Dihydrofolate + dTMP (R02101, EC 2.1.1.45). Catalysed by dihydrofolate reductase / thymidylate synthase: 104807303, 104819616, 104824813.
- Dihydrofolate <=> Tetrahydrofolate. Tetrahydrofolate + NAD+ <=> Dihydrofolate + NADH + H+ (R00936, EC 1.5.1.3). Catalysed by dihydrofolate reductase / thymidylate synthase: 104807303, 104819616, 104824813.
- Dihydrofolate <=> Tetrahydrofolate. Tetrahydrofolate + NADP+ <=> Dihydrofolate + NADPH + H+ (R00939, EC 1.5.1.3). Catalysed by dihydrofolate reductase / thymidylate synthase: 104807303, 104819616, 104824813.
- 5,10-Methylenetetrahydrofolate => 5-Methyltetrahydrofolate. 5-Methyltetrahydrofolate + NAD+ <=> 5,10-Methylenetetrahydrofolate + NADH + H+ (R07168, EC 1.5.1.54). Catalysed by methylenetetrahydrofolate reductase (NADH): 104802525, 104804412.
- 5,10-Methenyltetrahydrofolate => Folinic acid. Folinic acid <=> 5,10-Methenyltetrahydrofolate + H2O (R02300, EC 2.1.2.10). Catalysed by glycine cleavage system T protein (aminomethyltransferase): 104809494.
- Folinic acid => 5,10-Methenyltetrahydrofolate. ATP + Folinic acid + H+ <=> ADP + Orthophosphate + 5,10-Methenyltetrahydrofolate (R02301, EC 6.3.3.2). Catalysed by 5-formyltetrahydrofolate cyclo-ligase: 104804977, 104803355, 104810664.
- 5,10-Methenyltetrahydrofolate => Tetrahydrofolate. 5'-Phosphoribosylglycinamide + 5,10-Methenyltetrahydrofolate + H2O <=> 5'-Phosphoribosyl-N-formylglycinamide + Tetrahydrofolate (R04326, EC 2.1.2.2). Catalysed by phosphoribosylglycinamide formyltransferase: 104812711.
- 10-Formyltetrahydrofolate => Tetrahydrofolate. 10-Formyltetrahydrofolate + H2O <=> Formate + Tetrahydrofolate (R00944, EC 3.5.1.10). Catalysed by formyltetrahydrofolate deformylase: 104806664.
- 10-Formyltetrahydrofolate => Tetrahydrofolate. L-Methionyl-tRNA + 10-Formyltetrahydrofolate <=> Tetrahydrofolate + N-Formylmethionyl-tRNA (R03940, EC 2.1.2.9). Catalysed by methionyl-tRNA formyltransferase: 104822436.
- 10-Formyltetrahydrofolate <=> Tetrahydrofolate. 10-Formyltetrahydrofolate + 5'-Phosphoribosylglycinamide <=> Tetrahydrofolate + 5'-Phosphoribosyl-N-formylglycinamide (R04325, EC 2.1.2.2). Catalysed by phosphoribosylglycinamide formyltransferase: 104812711.
- 10-Formyltetrahydrofolate <=> Tetrahydrofolate. 10-Formyltetrahydrofolate + 1-(5'-Phosphoribosyl)-5-amino-4-imidazolecarboxamide <=> Tetrahydrofolate + 1-(5'-Phosphoribosyl)-5-formamido-4-imidazolecarboxamide (R04560, EC 2.1.2.3). Catalysed by phosphoribosylaminoimidazolecarboxamide formyltransferase / IMP cyclohydrolase: 104798558, 104814352.
- Folate => Tetrahydrofolate. Tetrahydrofolate + 2 NAD+ <=> Folate + 2 NADH + 2 H+ (R00937, EC 1.5.1.3). Catalysed by dihydrofolate reductase / thymidylate synthase: 104807303, 104819616, 104824813.
- Folate => Tetrahydrofolate. Tetrahydrofolate + 2 NADP+ <=> Folate + 2 NADPH + 2 H+ (R00940, EC 1.5.1.3). Catalysed by dihydrofolate reductase / thymidylate synthase: 104807303, 104819616, 104824813.
- Folate <=> Dihydrofolate. Dihydrofolate + NAD+ <=> Folate + NADH + H+ (R02235, EC 1.5.1.3). Catalysed by dihydrofolate reductase / thymidylate synthase: 104807303, 104819616, 104824813.
- Folate <=> Dihydrofolate. Dihydrofolate + NADP+ <=> Folate + NADPH + H+ (R02236, EC 1.5.1.3). Catalysed by dihydrofolate reductase / thymidylate synthase: 104807303, 104819616, 104824813.

This pathway is One carbon pool by folate - Tarenaya hassleriana (spider flower).
KEGG pathway thj00670
Class: Metabolism > Metabolism of cofactors and vitamins

[Modules complete in this genome]
- Tetrahydrofolate biosynthesis, GTP => THF (M00126)
- Betaine biosynthesis, choline => betaine (M00555)
- Glycine cleavage system (M00621)
